Pathway: Nicotinate and nicotinamide metabolism - Caballeronia insecticola
KEGG pathway buo00760
Organism: Caballeronia insecticola (Prokaryotes > Bacteria > Betaproteobacteria > Caballeronia)
Projected from a reference pathway through KEGG orthologs, so not all of it need apply to this organism.
Class: Metabolism > Metabolism of cofactors and vitamins

NAD biosynthesis, aspartate => quinolinate => NAD (module M00115, complete in this genome)
1. L-Aspartate => Iminoaspartate. L-Aspartate + Oxygen <=> Iminoaspartate + Hydrogen peroxide (R00481, EC 1.4.3.16). Catalysed by L-aspartate oxidase: nadB (BRPE64_ACDS05870). Alternatively: L-Aspartate + NAD+ <=> Iminoaspartate + NADH + H+ (R07410, EC 1.4.1.21). Catalysed by aspartate dehydrogenase: BRPE64_CCDS00980. Alternatively: L-Aspartate + NADP+ <=> Iminoaspartate + NADPH + H+ (R07407, EC 1.4.1.21). Catalysed by aspartate dehydrogenase: BRPE64_CCDS00980.
2. Iminoaspartate => Quinolinate. Quinolinate + 2 H2O + Orthophosphate <=> Iminoaspartate + Glycerone phosphate (R04292, EC 2.5.1.72). Catalysed by quinolinate synthase: nadA (BRPE64_ACDS05850).
3. Quinolinate => Nicotinate D-ribonucleotide. Nicotinate D-ribonucleotide + Diphosphate + CO2 <=> Quinolinate + 5-Phospho-alpha-D-ribose 1-diphosphate (R03348, EC 2.4.2.19). Catalysed by nicotinate-nucleotide pyrophosphorylase (carboxylating): nadC (BRPE64_ACDS05860).
4. Nicotinate D-ribonucleotide <=> Deamino-NAD+. ATP + Nicotinate D-ribonucleotide <=> Diphosphate + Deamino-NAD+ (R03005, EC 2.7.7.18). Catalysed by nicotinate-nucleotide adenylyltransferase: nadD (BRPE64_ACDS09350).
5. Deamino-NAD+ => NAD+. ATP + Deamino-NAD+ + Ammonia <=> AMP + Diphosphate + NAD+ (R00189, EC 6.3.1.5). Catalysed by NAD+ synthase: BRPE64_BCDS11150. Alternatively: ATP + Deamino-NAD+ + L-Glutamine + H2O <=> AMP + Diphosphate + NAD+ + L-Glutamate (R00257, EC 6.3.5.1). Catalysed by NAD+ synthase (glutamine-hydrolysing): BRPE64_ACDS21030.

Nicotinate degradation, nicotinate => fumarate (module M00622, complete in this genome)
1. Nicotinate => 6-Hydroxynicotinate. Nicotinate + H2O + 2 Ferricytochrome <=> 6-Hydroxynicotinate + 2 Ferrocytochrome + 2 H+ (R09473, EC 1.17.2.1). Catalysed by nicotinate dehydrogenase subunit A: BRPE64_DCDS10950; nicotinate dehydrogenase subunit B: BRPE64_DCDS10940, BRPE64_DCDS11020.
2. 6-Hydroxynicotinate => 2,5-Dihydroxypyridine. 6-Hydroxynicotinate + NADH + Oxygen + H+ <=> 2,5-Dihydroxypyridine + NAD+ + CO2 + H2O (R08764, EC 1.14.13.114). Catalysed by 6-hydroxynicotinate 3-monooxygenase: BRPE64_DCDS10960.
3. 2,5-Dihydroxypyridine => N-Formylmaleamic acid. 2,5-Dihydroxypyridine + Oxygen <=> N-Formylmaleamic acid (R09125, EC 1.13.11.9). Catalysed by 2,5-dihydroxypyridine 5,6-dioxygenase: BRPE64_DCDS05940, BRPE64_DCDS10990.
4. N-Formylmaleamic acid => Maleamate. N-Formylmaleamic acid + H2O <=> Maleamate + Formate (R09126, EC 3.5.1.106). Catalysed by N-formylmaleamate deformylase: BRPE64_DCDS05930, BRPE64_DCDS10980.
5. Maleamate => Maleic acid. Maleic acid + Ammonia <=> Maleamate + H2O (R03540, EC 3.5.1.107). Catalysed by maleamate amidohydrolase: BRPE64_CCDS01820, BRPE64_DCDS05950, BRPE64_DCDS11000.
6. Maleic acid <=> Fumarate (R01087, EC 5.2.1.1). Catalysed by maleate isomerase: BRPE64_CCDS07110, BRPE64_DCDS05920, BRPE64_DCDS10970.

Further reactions
* Succinate semialdehyde => Succinate. Succinate semialdehyde + NAD+ + H2O <=> Succinate + NADH + H+ (R00713, EC 1.2.1.16). Catalysed by succinate-semialdehyde dehydrogenase / glutarate-semialdehyde dehydrogenase: BRPE64_BCDS03010, BRPE64_BCDS13090, BRPE64_CCDS06320, BRPE64_DCDS00850, BRPE64_DCDS09770, BRPE64_ECDS00420.
* Succinate semialdehyde => Succinate. Succinate semialdehyde + NADP+ + H2O <=> Succinate + NADPH + H+ (R00714, EC 1.2.1.16, 1.2.1.79). Catalysed by succinate-semialdehyde dehydrogenase / glutarate-semialdehyde dehydrogenase: BRPE64_BCDS03010, BRPE64_BCDS13090, BRPE64_CCDS06320, BRPE64_DCDS00850, BRPE64_DCDS09770, BRPE64_ECDS00420.
* Nicotinate D-ribonucleotide <=> Nicotinate. Nicotinate D-ribonucleotide + Diphosphate + ADP + Orthophosphate <=> Nicotinate + 5-Phospho-alpha-D-ribose 1-diphosphate + ATP + H2O + H+ (R01724, EC 6.3.4.21). Catalysed by nicotinate phosphoribosyltransferase: pncB (BRPE64_ACDS20010).
* Nicotinate D-ribonucleotide => Nicotinate D-ribonucleoside. Nicotinate D-ribonucleotide + H2O <=> Nicotinate D-ribonucleoside + Orthophosphate (R03346, EC 3.1.3.5). Catalysed by 5'-nucleotidase: BRPE64_ACDS02880; 5'/3'-nucleotidase: BRPE64_ACDS15980, BRPE64_ACDS16600.
* Deamino-NAD+ => Nicotinate D-ribonucleotide. Deamino-NAD+ + H2O <=> AMP + Nicotinate D-ribonucleotide (R03004, EC 3.6.1.22). Catalysed by NAD+ diphosphatase: BRPE64_DCDS11070.
* Nicotinamide => Nicotinate. Nicotinamide + H2O <=> Nicotinate + Ammonia (R01268, EC 3.5.1.19). Catalysed by nicotinamidase/pyrazinamidase: pncA (BRPE64_ACDS13820).
* NAD+ => Nicotinamide D-ribonucleotide. NAD+ + H2O <=> AMP + Nicotinamide D-ribonucleotide (R00103, EC 3.6.1.22). Catalysed by NAD+ diphosphatase: BRPE64_DCDS11070.
* Nicotinamide D-ribonucleotide <=> NAD+. ATP + Nicotinamide D-ribonucleotide <=> Diphosphate + NAD+ (R00137, EC 2.7.7.18). Catalysed by nicotinate-nucleotide adenylyltransferase: nadD.
* NAD+ => NADP+. ATP + NAD+ <=> ADP + NADP+ (R00104, EC 2.7.1.23). Catalysed by NAD+ kinase: BRPE64_ACDS03970.
* NAD+ <=> NADP+. NADPH + NAD+ + H+ <=> NADP+ + NADH + H+ (R13176, EC 7.1.1.1). Catalysed by proton-translocating NAD(P)+ transhydrogenase subunit alpha: BRPE64_ACDS03530, BRPE64_ACDS03540, BRPE64_CCDS05310; proton-translocating NAD(P)+ transhydrogenase subunit beta: BRPE64_ACDS03520, BRPE64_CCDS05300.
* Nicotinamide D-ribonucleotide => Nicotinate D-ribonucleotide. Nicotinamide D-ribonucleotide + H2O <=> Nicotinate D-ribonucleotide + Ammonia (R02322, EC 3.5.1.42). Catalysed by nicotinamide-nucleotide amidase: BRPE64_ACDS23460.
* Nicotinamide D-ribonucleotide => Nicotinamide-beta-riboside. Nicotinamide D-ribonucleotide + H2O <=> Nicotinamide-beta-riboside + Orthophosphate (R02323, EC 3.1.3.5). Catalysed by 5'-nucleotidase: BRPE64_ACDS02880; 5'/3'-nucleotidase: BRPE64_ACDS15980, BRPE64_ACDS16600.

Modules complete in this genome
* NAD biosynthesis, aspartate => quinolinate => NAD (M00115)
* Nicotinate degradation, nicotinate => fumarate (M00622)
